Carbohydrate-active enzymes of one genome, by CAZy family (locus or protein name [GenBank protein]).
Glycoside Hydrolases (GH) in 235 proteins; GlycosylTransferases (GT) in 96 proteins; Polysaccharide Lyases (PL) in 15 proteins; Carbohydrate Esterases (CE) in 21 proteins; Carbohydrate-Binding Modules (CBM) in 32 proteins

GH2
  INE79_02703 (Lacz_6) [QUT85939.1]
  INE79_04054 [QUT87261.1]
  INE79_04085 (Lacz_9) [QUT87292.1]
  INE79_03062 [QUT86289.1]
  INE79_00750 (Lacz_3) [QUT84036.1]
  INE79_04081 [QUT87288.1]
  INE79_02765 (Lacz_7) [QUT86001.1]
  INE79_02008 [QUT85263.1]
  INE79_01668 [QUT84927.1]
  INE79_02013 (CsxA) [QUT85268.1]
  INE79_00428 (Lacz_1) [QUT83720.1]
  INE79_02279 [QUT85531.1]
  INE79_02305 [QUT85557.1]
  INE79_02573 (Lacz_5) [QUT85817.1]
  INE79_04487 [QUT87682.1]
  INE79_03233 (EbgA) [QUT86457.1]
  INE79_02195 [QUT85449.1]
  INE79_04444 [QUT87640.1]
  INE79_02429 (Lacz_4) [QUT85675.1]
  INE79_03658 (Lacz_8) [QUT86879.1]
  INE79_03420 [QUT86643.1]
  INE79_00429 (Lacz_2) [QUT83721.1]
GH2+CBM32
  INE79_02946 [QUT86180.1]
GH2+CBMnc
  INE79_03074 [QUT86301.1]
GH3
  INE79_02217 [QUT85469.1]
  INE79_03354 [QUT86577.1]
  INE79_03081 [QUT86308.1]
  INE79_02198 [QUT85452.1]
  INE79_03431 (Xyl3A) [QUT86654.1]
GH10
  INE79_02089 (XylI) [QUT85343.1]
GH13
  INE79_03686 [QUT86907.1]
  INE79_00896 (PulA) [QUT84180.1]
  INE79_01867 (TvaII) [QUT85123.1]
  INE79_01160 (GlgB) [QUT84436.1]
GH13+CBM58+GH13
  INE79_03674 (SusG) [QUT86895.1]
GH15
  INE79_01086 [QUT84365.1]
GH16
  INE79_02091 [QUT85345.1]
  INE79_04679 [QUT87873.1]
GH18
  INE79_03555 (fragment) [QUT86777.1]
  INE79_03557 (fragment) [QUT86779.1]
GH20
  INE79_02016 [QUT85271.1]
  INE79_02012 [QUT85267.1]
  INE79_03472 [QUT86694.1]
  INE79_04471 [QUT87667.1]
  INE79_01335 (ExoI) (fragment) [QUT84600.1]
  INE79_01071 [QUT84350.1]
  INE79_02010 [QUT85265.1]
  INE79_02704 [QUT85940.1]
  INE79_02150 [QUT85404.1]
GH23
  INE79_04658 (Mltf_2) [QUT87852.1]
  INE79_02763 [QUT85999.1]
GH23+CBM50
  INE79_04222 [QUT87427.1]
GH24
  INE79_03894 [QUT87113.1]
  INE79_00454 [QUT83745.1]
  INE79_01535 [QUT84800.1]
GH25
  INE79_04593 [QUT87787.1]
GH27+CBM35
  INE79_02796 [QUT86032.1]
GH28
  INE79_04030 [QUT87237.1]
  INE79_04053 [QUT87260.1]
  INE79_02182 [QUT85436.1]
  INE79_04301 (Pehx_2) [QUT87504.1]
  INE79_03045 [QUT86272.1]
  INE79_00542 [QUT83832.1]
  INE79_02310 [QUT85562.1]
  INE79_00526 (Pehx_1) [QUT83816.1]
  INE79_04441 [QUT87637.1]
  INE79_03084 [QUT86311.1]
  INE79_02226 [QUT85478.1]
  INE79_02185 [QUT85439.1]
  INE79_02307 [QUT85559.1]
  INE79_04055 [QUT87262.1]
GH28+GH43
  INE79_04091 [QUT87298.1]
GH29
  INE79_03283 [QUT86507.1]
  INE79_01340 (fragment) [QUT84605.1]
  INE79_02702 [QUT85938.1]
  INE79_02164 [QUT85418.1]
  INE79_04789 [QUT87983.1]
  INE79_01339 (fragment) [QUT84604.1]
  INE79_01916 [QUT85171.1]
  INE79_04024 [QUT87231.1]
  INE79_01337 [QUT84602.1]
  INE79_03530 [QUT86752.1]
  INE79_02338 [QUT85589.1]
GH30
  INE79_02661 [QUT85897.1]
  INE79_03052 [QUT86279.1]
  INE79_03053 [QUT86280.1]
GH31
  INE79_02146 [QUT85400.1]
  INE79_04117 [QUT87324.1]
  INE79_00770 [QUT84056.1]
GH32
  INE79_03984 (SacC) [QUT87197.1]
GH35+CBM32
  INE79_02658 [QUT85894.1]
GH36
  INE79_02943 (AgaA) [QUT86177.1]
  INE79_02950 [QUT86184.1]
  INE79_03284 [QUT86508.1]
GH39
  INE79_02179 (XynB) [QUT85433.1]
GH42
  INE79_02303 [QUT85555.1]
GH43
  INE79_04493 [QUT87688.1]
  INE79_04063 [QUT87270.1]
  INE79_03244 [QUT86468.1]
  INE79_04076 [QUT87283.1]
  INE79_04494 (ArbA) [QUT87689.1]
  INE79_02670 [QUT85906.1]
  INE79_03370 [QUT86593.1]
  INE79_04094 [QUT87301.1]
  INE79_03238 [QUT86462.1]
  INE79_02088 (XsA) [QUT85342.1]
  INE79_04492 [QUT87687.1]
  INE79_02669 [QUT85905.1]
GH43+CBM91
  INE79_04109 [QUT87316.1]
  INE79_03072 [QUT86299.1]
  INE79_04062 [QUT87269.1]
  INE79_02083 [QUT85337.1]
  INE79_02087 [QUT85341.1]
  INE79_02942 [QUT86176.1]
  INE79_02103 [QUT85357.1]
  INE79_02172 [QUT85426.1]
  INE79_04080 [QUT87287.1]
  INE79_04299 [QUT87502.1]
GH43+CBM91+GH28
  INE79_04026 [QUT87233.1]
GH43+CBM91+GH43
  INE79_02671 [QUT85907.1]
GH43+GH43
  INE79_02660 [QUT85896.1]
GH43+GH43+CBMnc
  INE79_02304 [QUT85556.1]
GH51
  INE79_01918 (Abf2) [QUT85173.1]
  INE79_02176 [QUT85430.1]
  INE79_03237 [QUT86461.1]
  INE79_02659 [QUT85895.1]
GH53
  INE79_03673 [QUT86894.1]
GH57
  INE79_00595 [QUT83885.1]
GH63
  INE79_02430 (Ygjk_1) [QUT85676.1]
  INE79_03657 (Ygjk_2) [QUT86878.1]
GH67
  INE79_02081 [QUT85335.1]
GH73
  INE79_00347 [QUT83639.1]
GH73+CBM50+CBM50
  INE79_04642 [QUT87836.1]
GH78
  INE79_04078 (fragment) [QUT87285.1]
  INE79_00376 [QUT83668.1]
  INE79_02298 [QUT85550.1]
  INE79_00541 [QUT83831.1]
GH78+GH33
  INE79_00279 [QUT83571.1]
GH84
  INE79_04393 [QUT87591.1]
GH88
  INE79_04035 [QUT87242.1]
  INE79_04082 [QUT87289.1]
  INE79_02208 [QUT85462.1]
  INE79_02171 [QUT85425.1]
  INE79_04089 [QUT87296.1]
GH88+GH154
  INE79_04075 [QUT87282.1]
GH89
  INE79_04164 [QUT87370.1]
  INE79_03039 [QUT86266.1]
GH92
  INE79_02200 [QUT85454.1]
  INE79_03044 [QUT86271.1]
  INE79_02722 [QUT85958.1]
  INE79_02009 [QUT85264.1]
  INE79_02956 [QUT86190.1]
  INE79_03046 [QUT86273.1]
  INE79_02787 [QUT86023.1]
  INE79_02783 [QUT86019.1]
  INE79_02784 [QUT86020.1]
GH95
  INE79_00819 [QUT84104.1]
  INE79_00276 [QUT83568.1]
  INE79_03550 [QUT86772.1]
  INE79_03082 [QUT86309.1]
  INE79_02106 [QUT85360.1]
  INE79_02955 [QUT86189.1]
GH97
  INE79_03685 (Susb_2) [QUT86906.1]
  INE79_03240 [QUT86464.1]
  INE79_03371 [QUT86594.1]
  INE79_02777 (Susb_1) [QUT86013.1]
  INE79_02206 [QUT85460.1]
  INE79_02173 [QUT85427.1]
  INE79_02201 [QUT85455.1]
  INE79_02952 [QUT86186.1]
GH105
  INE79_02224 [QUT85476.1]
  INE79_02302 [QUT85554.1]
  INE79_04175 (Yter_3) [QUT87381.1]
  INE79_04101 (Yter_2) [QUT87308.1]
  INE79_00277 (Yter_1) [QUT83569.1]
  INE79_03602 [QUT86823.1]
GH105+GH154
  INE79_02679 [QUT85915.1]
GH106
  INE79_00430 [QUT83722.1]
  INE79_04084 [QUT87291.1]
  INE79_02280 (fragment) [QUT85532.1]
  INE79_02311 [QUT85563.1]
  INE79_02180 [QUT85434.1]
  INE79_02282 (fragment) [QUT85534.1]
GH106+GH28
  INE79_02301 [QUT85553.1]
GH108
  INE79_00880 (fragment) [QUT84164.1]
  INE79_00650 [QUT83940.1]
  INE79_00881 (fragment) [QUT84165.1]
GH109
  INE79_04357 [QUT87555.1]
  INE79_02769 [QUT86005.1]
  INE79_02523 [QUT85769.1]
GH110
  INE79_04589 (GlaB) [QUT87783.1]
GH115
  INE79_04064 [QUT87271.1]
  INE79_02082 [QUT85336.1]
  INE79_03063 [QUT86290.1]
  INE79_02227 [QUT85479.1]
GH117
  INE79_01334 [QUT84599.1]
GH123
  INE79_04463 [QUT87659.1]
GH127
  INE79_00280 (Hypba1) [QUT83572.1]
  INE79_03375 [QUT86598.1]
  INE79_03070 [QUT86297.1]
  INE79_03369 [QUT86592.1]
GH130
  INE79_02775 [QUT86011.1]
GH133
  INE79_00593 [QUT83883.1]
GH136
  INE79_02757 [QUT85993.1]
GH137+GH2+CBM57+CBM97
  INE79_00420 [QUT83712.1]
GH138
  INE79_00418 [QUT83710.1]
GH139
  INE79_00432 [QUT83724.1]
GH140
  INE79_00278 [QUT83570.1]
  INE79_04095 [QUT87302.1]
GH141
  INE79_00281 (fragment) [QUT83573.1]
  INE79_00771 [QUT84057.1]
  INE79_00375 (fragment) [QUT83667.1]
GH143+GH142
  INE79_00540 [QUT83830.1]
GH144
  INE79_03353 [QUT86576.1]
GH146
  INE79_03381 [QUT86604.1]
  INE79_03071 [QUT86298.1]
  INE79_03068 [QUT86295.1]
  INE79_02177 [QUT85431.1]
  INE79_02654 [QUT85890.1]
GH154
  INE79_04083 [QUT87290.1]
  INE79_04090 [QUT87297.1]
GH165
  INE79_04350 [QUT87548.1]
GH171
  INE79_02025 [QUT85279.1]
GH175
  INE79_02557 [QUT85802.1]
GH182
  INE79_04495 [QUT87690.1]
GT1
  INE79_00829 [QUT84114.1]
GT2
  INE79_01843 [QUT85099.1]
  INE79_00219 [QUT83514.1]
  INE79_00271 (ArnC) [QUT83564.1]
  INE79_01889 [QUT85144.1]
  INE79_01838 [QUT85094.1]
  INE79_01849 [QUT85105.1]
  INE79_03313 [QUT86537.1]
  INE79_00385 [QUT83677.1]
  INE79_03308 (Glft1_2) [QUT86532.1]
  INE79_01248 [QUT84524.1]
  INE79_00795 [QUT84081.1]
  INE79_03318 [QUT86541.1]
  INE79_01856 [QUT85112.1]
  INE79_04567 (Ppm1) [QUT87761.1]
  INE79_00032 [QUT83329.1]
  INE79_01850 [QUT85106.1]
  INE79_01209 [QUT84485.1]
  INE79_01799 [QUT85055.1]
  INE79_03127 [QUT86352.1]
  INE79_00386 [QUT83678.1]
  INE79_01044 [QUT84323.1]
  INE79_03316 [QUT86539.1]
  INE79_00796 (Glft1_1) (fragment) [QUT84082.1]
  INE79_02059 [QUT85313.1]
  INE79_03266 [QUT86490.1]
  INE79_02694 [QUT85930.1]
  INE79_01801 [QUT85057.1]
  INE79_01840 [QUT85096.1]
  INE79_01858 [QUT85114.1]
  INE79_01898 [QUT85153.1]
  INE79_01844 [QUT85100.1]
  INE79_00793 [QUT84079.1]
  INE79_01797 [QUT85053.1]
  INE79_01213 [QUT84489.1]
  INE79_02241 [QUT85493.1]
  INE79_01839 [QUT85095.1]
GT3
  INE79_01295 [QUT84565.1]
GT4
  INE79_01229 [QUT84505.1]
  INE79_01048 (Pglh_1) [QUT84327.1]
  INE79_02251 [QUT85503.1]
  INE79_01848 (PglJ) [QUT85104.1]
  INE79_02248 [QUT85500.1]
  INE79_02243 [QUT85495.1]
  INE79_01242 [QUT84518.1]
  INE79_03126 [QUT86351.1]
  INE79_00036 [QUT83333.1]
  INE79_01857 [QUT85113.1]
  INE79_01796 [QUT85052.1]
  INE79_01896 (Pglh_2) [QUT85151.1]
  INE79_01050 [QUT84329.1]
  INE79_00389 [QUT83681.1]
  INE79_02244 [QUT85496.1]
  INE79_01854 [QUT85110.1]
  INE79_01851 [QUT85107.1]
  INE79_01207 (EpsF) [QUT84483.1]
  INE79_00390 [QUT83682.1]
  INE79_01895 [QUT85150.1]
  INE79_01899 [QUT85154.1]
  INE79_00594 [QUT83884.1]
  INE79_00388 (KanF) [QUT83680.1]
  INE79_01047 [QUT84326.1]
  INE79_02250 [QUT85502.1]
  INE79_01852 [QUT85108.1]
  INE79_00030 [QUT83327.1]
  INE79_01233 [QUT84509.1]
GT5
  INE79_00742 (GlgA) (fragment) [QUT84028.1]
GT8
  INE79_03310 (GspA) [QUT86534.1]
GT11
  INE79_01211 (Wbnk_2) [QUT84487.1]
  INE79_01798 [QUT85054.1]
  INE79_01021 (Wbnk_1) [QUT84300.1]
GT14
  INE79_01890 [QUT85145.1]
GT19
  INE79_04227 (LpxB) [QUT87432.1]
GT20
  INE79_01087 [QUT84366.1]
GT26
  INE79_01206 (WfeD) [QUT84482.1]
  INE79_01795 (TagA) [QUT85051.1]
GT28
  INE79_03703 (MurG) [QUT86923.1]
GT30
  INE79_03795 (WaaA) [QUT87014.1]
GT35
  INE79_01294 (Glgp_1) [QUT84564.1]
  INE79_04503 (Glgp_2) [QUT87698.1]
GT51
  INE79_01184 (MtgA) [QUT84460.1]
  INE79_01176 (MrcA) [QUT84452.1]
GT111
  INE79_01842 [QUT85098.1]
  INE79_00791 [QUT84077.1]
  INE79_00797 [QUT84083.1]
GT119
  INE79_04133 [QUT87340.1]
  INE79_03704 [QUT86924.1]
GT122
  INE79_01046 (EpsG) [QUT84325.1]
GTnc
  INE79_03125 [QUT86350.1]
  INE79_03303 [QUT86527.1]
  INE79_01735 [QUT84991.1]
  INE79_01845 [QUT85101.1]
  INE79_03124 [QUT86349.1]
  INE79_03121 [QUT86346.1]
  INE79_00034 [QUT83331.1]
  INE79_03309 [QUT86533.1]
PL1
  INE79_00757 [QUT84043.1]
  INE79_00755 [QUT84041.1]
PL10
  INE79_02230 (fragment) [QUT85482.1]
  INE79_04120 [QUT87327.1]
PL10+CE8
  INE79_03367 [QUT86590.1]
PL11
  INE79_02300 (Yesw_3) [QUT85552.1]
  INE79_02278 (Yesw_2) [QUT85530.1]
  INE79_02225 (Yesw_1) [QUT85477.1]
PL26
  INE79_02235 [QUT85487.1]
  INE79_04086 [QUT87293.1]
PL40
  INE79_02193 (fragment) [QUT85447.1]
  INE79_02196 [QUT85450.1]
  INE79_02174 [QUT85428.1]
  INE79_02194 (fragment) [QUT85448.1]
PL42
  INE79_02680 [QUT85916.1]
CE4
  INE79_03259 [QUT86483.1]
  INE79_03352 (PgdA) [QUT86575.1]
CE7
  INE79_03637 (Axe7A) [QUT86858.1]
CE8
  INE79_04102 (PemA) [QUT87309.1]
CE9
  INE79_02109 (Naga_2) [QUT85363.1]
  INE79_02007 (Naga_1) [QUT85262.1]
CE11
  INE79_02160 [QUT85414.1]
CE12
  INE79_02306 [QUT85558.1]
  INE79_04345 [QUT87543.1]
CE12+CE12
  INE79_02277 [QUT85529.1]
CE12+CE8
  INE79_04122 [QUT87329.1]
CE15
  INE79_02299 [QUT85551.1]
CE19
  INE79_00543 [QUT83833.1]
CE20
  INE79_00431 [QUT83723.1]
  INE79_02014 [QUT85269.1]
  INE79_02080 [QUT85334.1]
  INE79_02945 [QUT86179.1]
  INE79_01653 [QUT84917.1]
CEnc
  INE79_04112 [QUT87319.1]
CBM20+GH77
  INE79_03692 [QUT86913.1]
CBM50
  INE79_02636 [QUT85872.1]
CBM50+CBM50+CBM50
  INE79_00907 [QUT84191.1]
CBM62
  INE79_04600 (fragment) [QUT87794.1]
CBM93+GH33
  neuraminidase [QUT85272.1]
CBMnc
  INE79_02119 [QUT85373.1]
  INE79_01915 [QUT85170.1]
  INE79_04792 [QUT87986.1]
  INE79_02123 (fragment) [QUT85377.1]
  INE79_02115 [QUT85369.1]

Together, these records describe Phocaeicola dorei CL06T03C03.